A KEGG organism pathway
Organism: Advenella mimigardefordensis (Prokaryotes > Bacteria > Betaproteobacteria > Advenella)
The steps and any description are KEGG's general ones. This genome's genes are matched to them by orthology.

Reactions
- 3-Fluorocatechol => 2-Fluoro-cis,cis-muconate. 3-Fluorocatechol + Oxygen <=> 2-Fluoro-cis,cis-muconate (R08114, EC 1.13.11.1). Catalysed by catechol 1,2-dioxygenase: catA (MIM_c31560).
- 5-Fluoromuconolactone => 2-Maleylacetate. 5-Fluoromuconolactone + H2O <=> 2-Maleylacetate + Hydrofluoric acid (R08120, EC 3.1.1.45). Catalysed by carboxymethylenebutenolidase: MIM_c08130, MIM_c27340.
- 4-Fluorocatechol => 3-Fluoro-cis,cis-muconate. 4-Fluorocatechol + Oxygen <=> 3-Fluoro-cis,cis-muconate (R08115, EC 1.13.11.1). Catalysed by catechol 1,2-dioxygenase: catA.
- 3-Fluoro-cis,cis-muconate <=> 4-Fluoromuconolactone (R08116, EC 5.5.1.1). Catalysed by muconate cycloisomerase: catB (MIM_c30880).
- 4-Fluoromuconolactone => 2-Maleylacetate. 4-Fluoromuconolactone + H2O <=> 2-Maleylacetate + Hydrofluoric acid (R08121, EC 3.1.1.45). Catalysed by carboxymethylenebutenolidase: MIM_c08130, MIM_c27340.

The pathway described above: Fluorobenzoate degradation - Advenella mimigardefordensis
KEGG pathway amim00364
Class: Metabolism > Xenobiotics biodegradation and metabolism
